Nucleotide excision repair - Subdoligranulum variabile
KEGG pathway svj03420
Organism: Subdoligranulum variabile (Prokaryotes > Bacteria > Clostridia > Subdoligranulum)
Projected from a reference pathway through KEGG orthologs, so not all of it need apply to this organism.
Class: Genetic Information Processing > Replication and repair

Genes
  mfd (NQ490_02010): transcription-repair coupling factor [K03723; EC 5.6.2.4]
  uvrA (NQ490_14290): excinuclease ABC subunit UvrA [K03701]
  uvrB (NQ490_14285): excinuclease ABC subunit UvrB [K03702]
  polA (NQ490_10550): DNA polymerase I [K02335; EC 2.7.7.7]
  ligA (NQ490_14605): NAD-dependent DNA ligase LigA [K01972; EC 6.5.1.2]
  NQ490_14180: ATP-dependent DNA helicase [K10844; EC 5.6.2.3]
